A KEGG organism pathway
Organism: Acinetobacter wuhouensis (Prokaryotes > Bacteria > other Gammaproteobacteria > Acinetobacter)
Derived from the reference map by orthology, which does not show that the pathway is active here.

## Reactions
Toluene => o-Cresol. Toluene + Oxygen + NADH + H+ <=> o-Cresol + NAD+ + H2O (R03560, EC 1.14.13.243). Catalysed by phenol/toluene 2-monooxygenase (NADH) P3/A3: BEN71_12695; phenol/toluene 2-monooxygenase (NADH) P1/A1: BEN71_12685; phenol/toluene 2-monooxygenase (NADH) P2/A2: BEN71_12690; phenol/toluene 2-monooxygenase (NADH) P4/A4: BEN71_12700; phenol/toluene 2-monooxygenase (NADH) P5/A5: BEN71_12705; phenol/toluene 2-monooxygenase (NADH) P0/A0: BEN71_12680.
o-Cresol => 2,3-Dihydroxytoluene. o-Cresol + Oxygen + NADH + H+ <=> 2,3-Dihydroxytoluene + NAD+ + H2O (R03608, EC 1.14.13.243). Catalysed by phenol/toluene 2-monooxygenase (NADH) P3/A3: BEN71_12695; phenol/toluene 2-monooxygenase (NADH) P1/A1: BEN71_12685; phenol/toluene 2-monooxygenase (NADH) P2/A2: BEN71_12690; phenol/toluene 2-monooxygenase (NADH) P4/A4: BEN71_12700; phenol/toluene 2-monooxygenase (NADH) P5/A5: BEN71_12705; phenol/toluene 2-monooxygenase (NADH) P0/A0: BEN71_12680.
4-Methylcatechol => 3-Methyl-cis,cis-hexadienedioate. 4-Methylcatechol + Oxygen <=> 3-Methyl-cis,cis-hexadienedioate (R05299, EC 1.13.11.1). Catalysed by catechol 1,2-dioxygenase: catA (BEN71_06025).
3-Methyl-cis,cis-hexadienedioate => 4-Methylmuconolactone. 4-Methylmuconolactone <=> 3-Methyl-cis,cis-hexadienedioate (R05300, EC 5.5.1.1). Catalysed by muconate cycloisomerase: BEN71_06005.
3-Methyl-cis,cis-hexadienedioate <=> 3-Methylmuconolactone (R09229, EC 5.5.1.1). Catalysed by muconate cycloisomerase: BEN71_06005.

The pathway described above: Toluene degradation - Acinetobacter wuhouensis
KEGG pathway awu00623
Class: Metabolism > Xenobiotics biodegradation and metabolism
